Pathway: Homologous recombination - Drosophila virilis
KEGG pathway dvi03440
Organism: Drosophila virilis (Eukaryotes > Animals > Insects > Diptera)
Derived from the reference map by orthology, which does not show that the pathway is active here.
Class: Genetic Information Processing > Replication and repair

Homologous recombination (HR) is essential for the accurate repair of DNA double-strand breaks (DSBs), potentially lethal lesions. HR takes place in the late S-G2 phase of the cell cycle and involves the generation of a single-stranded region of DNA, followed by strand invasion, formation of a Holliday junction, DNA synthesis using the intact strand as a template, branch migration and resolution. It is investigated that RecA/Rad51 family proteins play a central role. The breast cancer susceptibility protein Brca2 and the RecQ helicase BLM (Bloom syndrome mutated) are tumor suppressors that maintain genome integrity, at least in part, through HR.

## Interactions and regulation (reference wiring, genes placed by orthology)
* Key: -> activation, -| inhibition, => induced expression, =| repressed expression, --- binding, -+- dissociation, ..> indirect effect, -/- lost interaction, ... state change.
* rad50 --- mre11

## Genes
* mtSSB (6629865): single-stranded DNA-binding protein, mitochondrial [K03111]
* rad50 (6636362): DNA repair protein RAD50 [K10866; EC 3.6.-.-]
* mre11 (6629227): double-strand break repair protein MRE11 [K10865]
* mus101 (6631919): DNA topoisomerase 2-binding protein 1 [K10728]
* Sem1 (6635644): probable 26S proteasome complex subunit sem1 [K10881]
* RPA1 (6631217): replication protein A 70 kDa DNA-binding subunit [K07466]
* RPA2 (6628593): replication protein A 32 kDa subunit [K10739]
* RPA3 (6631442): uncharacterized protein RPA3 [K10740]
* spn-A (6633077): DNA repair protein Rad51 homolog [K04482]
* spn-B (6631206): DNA repair protein XRCC3 [K10880]
* okr (6634100): DNA repair and recombination protein RAD54-like [K10875; EC 5.6.2.-]
* PolD1 (6622110): DNA polymerase delta catalytic subunit [K02327; EC 2.7.7.7]
* PolD2 (6636850): DNA polymerase delta subunit 2 [K02328]
* Blm (6632579): recQ-like DNA helicase Blm isoform X1 [K10901; EC 5.6.2.4]
* Top3beta (6634794): DNA topoisomerase 3-beta [K03165; EC 5.6.2.1]
* mus81 (6635563): crossover junction endonuclease MUS81 [K08991; EC 3.1.22.-]
